# Protein biosynthesis > ribosome biogenesis > large ribosomal subunit (LSU) > LSU proteome > component RPL27a

Organism: Beta vulgaris
Source: MapMan bin assignment (PLAZA 5.0)

Genes assigned to this bin (2):
- EL10Ac5g10667
- EL10Ac6g13802

Identifier: 17.1.2.1.28
Parent bin: Protein biosynthesis > ribosome biogenesis > large ribosomal subunit (LSU) > LSU proteome
